MapMan bin: Vesicle trafficking > post-Golgi trafficking > vesicle tethering > GARP/EARP complexes
Species: Lupinus albus
Database: MapMan bin assignment (PLAZA 5.0)
Identifier: 22.3.4.8
Parent bin: Vesicle trafficking > post-Golgi trafficking > vesicle tethering
Child terms with annotated genes: Vesicle trafficking > post-Golgi trafficking > vesicle tethering > GARP/EARP complexes > component VPS51/UNH (4); Vesicle trafficking > post-Golgi trafficking > vesicle tethering > GARP/EARP complexes > component VPS52/POK (1); Vesicle trafficking > post-Golgi trafficking > vesicle tethering > GARP/EARP complexes > component VPS53/HIT1 (3); Vesicle trafficking > post-Golgi trafficking > vesicle tethering > GARP/EARP complexes > GARP-specific component VPS54 (1); Vesicle trafficking > post-Golgi trafficking > vesicle tethering > GARP/EARP complexes > EARP-specific component Syndetin-like (2)

Vesicle trafficking > post-Golgi trafficking > vesicle tethering > GARP/EARP complexes > component VPS51/UNH (4):
Lalb_Chr06g0166851, Lalb_Chr15g0078151, Lalb_Chr15g0078161, Lalb_Chr15g0078171

Vesicle trafficking > post-Golgi trafficking > vesicle tethering > GARP/EARP complexes > component VPS52/POK (1):
Lalb_Chr04g0261991

Vesicle trafficking > post-Golgi trafficking > vesicle tethering > GARP/EARP complexes > component VPS53/HIT1 (3):
Lalb_Chr18g0057621, Lalb_Chr15g0088521, Lalb_Chr15g0088511

Vesicle trafficking > post-Golgi trafficking > vesicle tethering > GARP/EARP complexes > GARP-specific component VPS54 (1):
Lalb_Chr08g0233181

Vesicle trafficking > post-Golgi trafficking > vesicle tethering > GARP/EARP complexes > EARP-specific component Syndetin-like (2):
Lalb_Chr01g0004661, Lalb_Chr19g0136831
